Organism: Deinococcus cavernae. Proteins placed by automatic annotation (unreviewed entries).

Sub-pathway: L-valine from pyruvate
Step 1 of 4: acetolactate synthase (EC 2.2.1.6). Genes: ilvB (D3875_18640, A0A418VAV7)
  2 pyruvate + H(+) = (2S)-2-acetolactate + CO2 [RHEA:25249]
Step 2 of 4: ketol-acid reductoisomerase (NADP(+)) (EC 1.1.1.86); ketol-acid reductoisomerase [NAD(P)(+)] (EC 1.1.1.383). Genes: ilvC (D3875_18630, A0A418VB12)
  (2R)-2,3-dihydroxy-3-methylbutanoate + NADP(+) = (2S)-2-acetolactate + NADPH + H(+) [RHEA:22068]
  (2R,3R)-2,3-dihydroxy-3-methylpentanoate + NADP(+) = (S)-2-ethyl-2-hydroxy-3-oxobutanoate + NADPH + H(+) [RHEA:13493]
Step 3 of 4: dihydroxy-acid dehydratase (EC 4.2.1.9). Genes: ilvD (D3875_04970, A0A418V4I2)
  (2R)-2,3-dihydroxy-3-methylbutanoate = 3-methyl-2-oxobutanoate + H2O [RHEA:24809]
  (2R,3R)-2,3-dihydroxy-3-methylpentanoate = (S)-3-methyl-2-oxopentanoate + H2O [RHEA:27694]
Step 4 of 4: branched-chain-amino-acid transaminase (EC 2.6.1.42). Genes: D3875_05415 (A0A418V4S3)
  L-leucine + 2-oxoglutarate = 4-methyl-2-oxopentanoate + L-glutamate [RHEA:18321]
  L-valine + 2-oxoglutarate = 3-methyl-2-oxobutanoate + L-glutamate [RHEA:24813]
  L-isoleucine + 2-oxoglutarate = (S)-3-methyl-2-oxopentanoate + L-glutamate [RHEA:24801]

Pathway: L-valine biosynthesis (amino-acid biosynthesis) in Deinococcus cavernae.
